Molybdopterin biosynthesis in Belliella baltica DSM 15883

Class: Cofactor biosynthesis. Proteins placed by automatic annotation (unreviewed entries).

Member: molybdopterin adenylyltransferase (EC 2.7.7.75). Genes: Belba_1985 (I3Z5P2)
  molybdopterin + ATP + H(+) = adenylyl-molybdopterin + diphosphate [RHEA:31331]
Member: molybdopterin molybdotransferase (EC 2.10.1.1). Genes: Belba_1992 (I3Z5P9)
  adenylyl-molybdopterin + molybdate = Mo-molybdopterin + AMP + H(+) [RHEA:35047]
Member: GTP 3',8-cyclase (EC 4.1.99.22). Genes: Belba_1993 (I3Z5Q0)
  GTP + AH2 + S-adenosyl-L-methionine = (8S)-3',8-cyclo-7,8-dihydroguanosine 5'-triphosphate + 5'-deoxyadenosine + L-methionine + A + H(+) [RHEA:49576]
